Organism: Litorivita pollutaquae. Proteins placed by automatic annotation (unreviewed entries).

Sub-pathway: IMP from hypoxanthine
Step 1 of 1: hypoxanthine phosphoribosyltransferase (EC 2.4.2.8). Genes: hpt (DI396_04985, A0A2V4MVL8)
  GMP + diphosphate = guanine + 5-phospho-alpha-D-ribose 1-diphosphate [RHEA:25424]
  IMP + diphosphate = hypoxanthine + 5-phospho-alpha-D-ribose 1-diphosphate [RHEA:17973]

Pathway: IMP biosynthesis via salvage pathway (purine metabolism) in Litorivita pollutaquae.
